Organism: Comamonas testosteroni. Proteins placed by automatic annotation (unreviewed entries).

Sub-pathway: 5-aminolevulinate from L-glutamyl-tRNA(Glu)
Step 1 of 2: glutamyl-tRNA reductase (EC 1.2.1.70). Genes: hemA (DZC30_02020, A0A373FQW4), hemA (NCTC10698_01086, A0A8B4S1L4)
  (S)-4-amino-5-oxopentanoate + tRNA(Glu) + NADP(+) = L-glutamyl-tRNA(Glu) + NADPH + H(+) [RHEA:12344]
Step 2 of 2: glutamate-1-semialdehyde 2,1-aminomutase (EC 5.4.3.8). Genes: hemL (DZC30_15005, A0A373FGQ6), hemL (NCTC10698_04462, A0A8B4S976)
  (S)-4-amino-5-oxopentanoate = 5-aminolevulinate [RHEA:14265]

Sub-pathway: coproporphyrinogen-III from 5-aminolevulinate
Step 1 of 4: porphobilinogen synthase (EC 4.2.1.24). Genes: DZC30_17585 (A0A373FD89), hemB (NCTC10698_00240, A0A8B4RXJ5)
  2 5-aminolevulinate = porphobilinogen + 2 H2O + H(+) [RHEA:24064]
Step 2 of 4: hydroxymethylbilane synthase (EC 2.5.1.61). Genes: hemC (DZC30_04850, A0A373FPP7), hemC (NCTC10698_04014, A0A8B4S7C2)
  4 porphobilinogen + H2O = hydroxymethylbilane + 4 NH4(+) [RHEA:13185]
Step 3 of 4: uroporphyrinogen-III synthase (EC 4.2.1.75). Genes: NCTC10698_04015 (A0A8B4S9T2)
  hydroxymethylbilane = uroporphyrinogen III + H2O [RHEA:18965]
Step 4 of 4: uroporphyrinogen decarboxylase (EC 4.1.1.37). Genes: hemE (DZC30_15790, A0A373FIS3), hemE (NCTC10698_00079, A0A8B4RUU9)
  uroporphyrinogen III + 4 H(+) = coproporphyrinogen III + 4 CO2 [RHEA:19865]

Sub-pathway: protoporphyrinogen-IX from coproporphyrinogen-III (AdoMet route)
Step 1 of 1: coproporphyrinogen dehydrogenase (EC 1.3.98.3). Genes: hemN (DZC30_14800, A0A373FHS9), hemN_1 (NCTC10698_02247, A0A8B4S495)
  coproporphyrinogen III + 2 S-adenosyl-L-methionine = protoporphyrinogen IX + 2 5'-deoxyadenosine + 2 L-methionine + 2 CO2 [RHEA:15425]

Sub-pathway: protoporphyrinogen-IX from coproporphyrinogen-III (O2 route)
Step 1 of 1: coproporphyrinogen oxidase (EC 1.3.3.3). Genes: hemF (DZC30_10130, A0A373FMA6), hemF (NCTC10698_03255, A0A8B4S5R3)
  coproporphyrinogen III + O2 + 2 H(+) = protoporphyrinogen IX + 2 CO2 + 2 H2O [RHEA:18257]

Sub-pathway: protoporphyrin-IX from protoporphyrinogen-IX
Step 1 of 1. Genes: DZC30_17590 (A0A373FDB8), NCTC10698_00239 (A0A8B4RZ86)
  protoporphyrinogen IX + 3 A = protoporphyrin IX + 3 AH2 [RHEA:62000]

Pathway: protoporphyrin-IX biosynthesis (porphyrin-containing compound metabolism) in Comamonas testosteroni.
